Biotin biosynthesis in Acidilobus saccharovorans 345-15

Genome GCF_000144915.1 (Crenarchaeota); 1 of 8 orthologous groups present.

- UbiE, Ubiquinone/menaquinone biosynthesis C-methylase UbiE/MenG (COG2226): ASAC_RS01680 (WP_013266246.1, 187 aa), ASAC_RS03465 (WP_148217127.1, 179 aa), ASAC_RS03615 (WP_013266638.1, 171 aa), ASAC_RS07240 (WP_013267346.1, 240 aa)
Not found in this genome: CypX (COG2124), BioW (COG1424), BioF (COG0156), BioA (COG0161), BioD (COG0132), BioB (COG0502), BirA2 (COG0340)
